Organism: Orrella dioscoreae. Proteins placed by automatic annotation (unreviewed entries).

Sub-pathway: 5-aminolevulinate from L-glutamyl-tRNA(Glu)
Step 1 of 2: glutamyl-tRNA reductase (EC 1.2.1.70). Genes: hemA (ODI_R4152, A0A1C3K5Y8)
  (S)-4-amino-5-oxopentanoate + tRNA(Glu) + NADP(+) = L-glutamyl-tRNA(Glu) + NADPH + H(+) [RHEA:12344]
Step 2 of 2: glutamate-1-semialdehyde 2,1-aminomutase (EC 5.4.3.8). Genes: hemL (ODI_R0653, A0A1C3K6K4)
  (S)-4-amino-5-oxopentanoate = 5-aminolevulinate [RHEA:14265]

Sub-pathway: coproporphyrinogen-III from 5-aminolevulinate
Step 1 of 4: porphobilinogen synthase (EC 4.2.1.24). Genes: ODI_R0056 (A0A1C3K6M9)
  2 5-aminolevulinate = porphobilinogen + 2 H2O + H(+) [RHEA:24064]
Step 2 of 4: hydroxymethylbilane synthase (EC 2.5.1.61). Genes: hemC (ODI_R2008, A0A1C3K8E3)
  4 porphobilinogen + H2O = hydroxymethylbilane + 4 NH4(+) [RHEA:13185]
Step 3 of 4: uroporphyrinogen-III synthase (EC 4.2.1.75). Genes: ODI_R2009 (A0A1C3K8D0)
  hydroxymethylbilane = uroporphyrinogen III + H2O [RHEA:18965]
Step 4 of 4: uroporphyrinogen decarboxylase (EC 4.1.1.37). Genes: hemE (ODI_R4109, A0A1C3K5K2)
  uroporphyrinogen III + 4 H(+) = coproporphyrinogen III + 4 CO2 [RHEA:19865]

Sub-pathway: protoporphyrinogen-IX from coproporphyrinogen-III (AdoMet route)
Step 1 of 1: coproporphyrinogen dehydrogenase (EC 1.3.98.3). Genes: ODI_R3114 (A0A1C3K2B9)
  coproporphyrinogen III + 2 S-adenosyl-L-methionine = protoporphyrinogen IX + 2 5'-deoxyadenosine + 2 L-methionine + 2 CO2 [RHEA:15425]

Sub-pathway: protoporphyrinogen-IX from coproporphyrinogen-III (O2 route)
Step 1 of 1: coproporphyrinogen oxidase (EC 1.3.3.3). Genes: hemF (ODI_R1666, A0A1C3K3J0)
  coproporphyrinogen III + O2 + 2 H(+) = protoporphyrinogen IX + 2 CO2 + 2 H2O [RHEA:18257]

Sub-pathway: protoporphyrin-IX from protoporphyrinogen-IX
Step 1 of 1. Genes: ODI_R1024 (A0A1C3JWV9), ODI_R1482 (A0A1C3K8H1)
  protoporphyrinogen IX + 3 A = protoporphyrin IX + 3 AH2 [RHEA:62000]

Pathway: protoporphyrin-IX biosynthesis (porphyrin-containing compound metabolism) in Orrella dioscoreae.
